Organism: Listeria innocua Clip11262, genome GCF_000195795.1 (Bacilli); 7 of 9 orthologous groups of one pathway present.

- FolE, GTP cyclohydrolase I (COG0302; EC 3.5.4.16): LIN_RS10530 (WP_003767576.1, 189 aa)
  GTP + H2O = 7,8-dihydroneopterin 3'-triphosphate + formate + H(+)
- NIF3, GTP cyclohydrolase II (COG0327; EC 3.5.4.16): LIN_RS07590 (WP_003771850.1, 373 aa)
  GTP + H2O = 7,8-dihydroneopterin 3'-triphosphate + formate + H(+)
- FolB, Dihydroneopterin aldolase (COG1539; EC 4.1.2.25): LIN_RS01305 (WP_003760053.1, 124 aa)
  7,8-dihydroneopterin = 6-hydroxymethyl-7,8-dihydropterin + glycolaldehyde
- FolK, 7,8-dihydro-6-hydroxymethylpterin-pyrophosphokinase (COG0801; EC 2.7.6.3): LIN_RS01310 (WP_003772464.1, 159 aa)
  6-hydroxymethyl-7,8-dihydropterin + ATP = (7,8-dihydropterin-6-yl)methyl diphosphate + AMP + H(+)
- FolP, Dihydropteroate synthase (COG0294; EC 2.5.1.15): LIN_RS01300 (WP_010990299.1, 271 aa)
  (7,8-dihydropterin-6-yl)methyl diphosphate + 4-aminobenzoate = 7,8-dihydropteroate + diphosphate
- FolC, Folylpolyglutamate synthase/Dihydrofolate synthase (COG0285; EC 6.3.2.12;EC 6.3.2.17): LIN_RS08075 (WP_010991600.1, 429 aa)
  7,8-dihydropteroate + L-glutamate + ATP = 7,8-dihydrofolate + ADP + phosphate + H(+); (6S)-5,6,7,8-tetrahydrofolyl-(gamma-L-Glu)(n) + L-glutamate + ATP = (6S)-5,6,7,8-tetrahydrofolyl-(gamma-L-Glu)(n+1) + ADP + phosphate + H(+)
- FolA, Dihydrofolate reductase (COG0262; EC 1.5.1.3): LIN_RS10230 (WP_010991694.1, 160 aa), LIN_RS14055 (WP_003768405.1, 174 aa)
  (6S)-5,6,7,8-tetrahydrofolate + NADP(+) = 7,8-dihydrofolate + NADPH + H(+)
Not found in this genome: FolE2 (COG1469), PhoA (COG1785)

Pathway or system: Folate biosynthesis.
